NAD(+) biosynthesis in Primorskyibacter flagellatus

Class: Cofactor biosynthesis. Proteins placed by automatic annotation (unreviewed entries).

Sub-pathway: iminoaspartate from L-aspartate (dehydrogenase route)
Step 1 of 1: aspartate dehydrogenase (EC 1.4.1.21). Genes: nadX (SAMN06295998_10714, A0A1W2CAI0)
  L-aspartate + NAD(+) + H2O = oxaloacetate + NH4(+) + NADH + H(+) [RHEA:11788]
  L-aspartate + NADP(+) + H2O = oxaloacetate + NH4(+) + NADPH + H(+) [RHEA:11784]

Sub-pathway: iminoaspartate from L-aspartate (oxidase route)
Step 1 of 1: L-aspartate oxidase (EC 1.4.3.16). Genes: SAMN06295998_11624 (A0A1W2DNK0)
  L-aspartate + O2 = iminosuccinate + H2O2 [RHEA:25876]

Sub-pathway: nicotinate D-ribonucleotide from nicotinate
Step 1 of 1: nicotinate phosphoribosyltransferase (EC 6.3.4.21). Genes: pncB (SAMN06295998_102353, A0A1W2A3U2)
  5-phospho-alpha-D-ribose 1-diphosphate + nicotinate + ATP + H2O = nicotinate beta-D-ribonucleotide + ADP + phosphate + diphosphate [RHEA:36163]

Sub-pathway: quinolinate from L-kynurenine
Step 2 of 3: kynureninase (EC 3.7.1.3). Genes: kynU (SAMN06295998_104103, A0A1W2BK09)
  3-hydroxy-L-kynurenine + H2O = 3-hydroxyanthranilate + L-alanine + H(+) [RHEA:25143]
  L-kynurenine + H2O = anthranilate + L-alanine + H(+) [RHEA:16813]

Sub-pathway: quinolinate from iminoaspartate
Step 1 of 1: quinolinate synthase (EC 2.5.1.72). Genes: nadA (SAMN06295998_11625, A0A1W2DPI8)
  iminosuccinate + dihydroxyacetone phosphate = quinolinate + phosphate + 2 H2O + H(+) [RHEA:25888]

Sub-pathway: nicotinate D-ribonucleotide from quinolinate
Step 1 of 1: nicotinate-nucleotide diphosphorylase (carboxylating) (EC 2.4.2.19). Genes: SAMN06295998_11623 (A0A1W2DPI3)
  nicotinate beta-D-ribonucleotide + CO2 + diphosphate = quinolinate + 5-phospho-alpha-D-ribose 1-diphosphate + 2 H(+) [RHEA:12733]

Sub-pathway: deamido-NAD(+) from nicotinate D-ribonucleotide
Step 1 of 1: nicotinate-nucleotide adenylyltransferase (EC 2.7.7.18). Genes: nadD (SAMN06295998_11056, A0A1W2D1E5)
  nicotinate beta-D-ribonucleotide + ATP + H(+) = deamido-NAD(+) + diphosphate [RHEA:22860]

Sub-pathway: NAD(+) from deamido-NAD(+) (L-Gln route)
Step 1 of 1: NAD(+) synthase (glutamine-hydrolyzing) (EC 6.3.5.1). Genes: nadE (SAMN06295998_104267, A0A1W2BR91)
  deamido-NAD(+) + L-glutamine + ATP + H2O = L-glutamate + AMP + diphosphate + NAD(+) + H(+) [RHEA:24384]
